1-deoxy-D-xylulose 5-phosphate biosynthesis in Candidatus Viadribacter manganicus

Class: Metabolic intermediate biosynthesis. Proteins placed by automatic annotation (unreviewed entries).

Sub-pathway: 1-deoxy-D-xylulose 5-phosphate from D-glyceraldehyde 3-phosphate and pyruvate
Step 1 of 1: 1-deoxy-D-xylulose-5-phosphate synthase (EC 2.2.1.7). Genes: dxs (ATE48_03035, A0A1B1AEI4)
  D-glyceraldehyde 3-phosphate + pyruvate + H(+) = 1-deoxy-D-xylulose 5-phosphate + CO2 [RHEA:12605]
